Gut microbiome atlas model msp_0887: Glycerolipid metabolism
Organism: unclassified Lachnospiraceae (metagenomic species pangenome msp_0887)
11 reactions.
The model file names no subsystems; reactions are grouped by the subsystem or pathway that their identifiers have in BiGG, VMH, KEGG or MetaCyc, so a group may be only a fragment of its pathway.

- ATP + Glycerone -> ADP + Glycerone-phosphate in the cytosol. ATP:glycerone phosphotransferase (EC 2.7.1.29), no gene assigned.
- NADH + H+ + Glycerone -> NAD + Glycerol in the cytosol. Glycerol:NAD+ oxidoreductase (EC 1.1.1.6), no gene assigned.
- ATP + Glycerol -> ADP + Glycerol-3-phosphate in the cytosol. ATP:glycerol 3-phosphotransferase (EC 2.7.1.30), no gene assigned.
- Glycerol-3-phosphate + Acyl-CoA -> CoA + 1-Acyl-sn-glycerol 3-phosphate in the cytosol. acyl-CoA:sn-glycerol-3-phosphate 1-O-acyltransferase (EC 2.3.1.15), no gene assigned.
- 1-Acyl-sn-glycerol 3-phosphate + Acyl-CoA -> CoA + 1,2-diacyl-sn-glycerol 3-phosphate in the cytosol. 1-acylglycerol-3-phosphate O-acyltransferase (EC 2.3.1.51), no gene assigned.
- NADH + H+ + D-Glyceraldehyde -> NAD + Glycerol in the cytosol. Glycerol:NAD+ oxidoreductase (EC 1.1.1.1, 1.1.1.2, 1.1.1.21, 1.1.1.72), no gene assigned.
- NADPH + H+ + D-Glyceraldehyde -> NADP + Glycerol in the cytosol. Glycerol:NADP+ oxidoreductase (EC 1.1.1.1, 1.1.1.2, 1.1.1.21, 1.1.1.72), no gene assigned.
- H2O + NAD + D-Glyceraldehyde -> NADH + 2 H+ + Glycerate in the cytosol. D-Glyceraldehyde:NAD+ oxidoreductase (EC 1.2.1.3), no gene assigned.
- NADH + H+ + 3-Hydroxypropanal -> NAD + 1,3-Propanediol in the cytosol. propane-1,3-diol:NAD+ 1-oxidoreductase (EC 1.1.1.202), no gene assigned.
- ATP + 1,2-Diacyl-sn-glycerol -> ADP + 1,2-diacyl-sn-glycerol 3-phosphate in the cytosol. ATP:1,2-diacylglycerol 3-phosphotransferase (EC 2.7.1.107), no gene assigned.
- H2O + 1,2-Diacyl-sn-glycerol -> Carboxylic acid + H+ + Glyceride in the cytosol. 1,2-Diacyl-sn-glycerol acylhydrolase (EC 3.1.1.3, 3.1.1.79), no gene assigned.